5-methoxycarbonylmethyl-2-thiouridine-tRNA biosynthesis in Monosiga brevicollis

Class: tRNA modification. Proteins placed by automatic annotation (unreviewed entries).

Member: NAD(+) glycohydrolase (EC 3.2.2.5); ADP-ribosyl cyclase/cyclic ADP-ribose hydrolase (EC 3.2.2.6). Genes: MONBRDRAFT_23968 (A9UUA9)
  NAD(+) + H2O = ADP-D-ribose + nicotinamide + H(+) [RHEA:16301]
Member: tRNA carboxymethyluridine synthase (EC 2.3.1.311). Genes: MONBRDRAFT_38587 (A9V8X8)
  uridine(34) in tRNA + acetyl-CoA + S-adenosyl-L-methionine + H2O = 5-(carboxymethyl)uridine(34) in tRNA + 5'-deoxyadenosine + L-methionine + CoA + 2 H(+) [RHEA:61020]
Other members. Genes: MONBRDRAFT_22839 (A9US83), MONBRDRAFT_31190 (A9US91), MONBRDRAFT_31734 (A9UUC8), MONBRDRAFT_18259 (A9UV90), MONBRDRAFT_21348 (A9UVR8), MONBRDRAFT_8920 (A9V1I7), MONBRDRAFT_34628 (A9VCZ1)
